Organism: Caldichromatium japonicum No.7, genome GCF_011290485.1 (Gammaproteobacteria); 9 of 18 orthologous groups of one pathway present.

- GpsA, Glycerol-3-phosphate dehydrogenase (COG0240; EC 1.1.1.94): GWK36_RS01035 (WP_166269320.1, 334 aa)
  (1) sn-glycerol 3-phosphate + NAD(+) = dihydroxyacetone phosphate + NADH + H(+). (2) sn-glycerol 3-phosphate + NADP(+) = dihydroxyacetone phosphate + NADPH + H(+)
- Idi, Isopentenyldiphosphate isomerase (COG1443; EC 5.3.3.2): GWK36_RS09425 (WP_166270927.1, 284 aa), GWK36_RS12605 (WP_166271586.1, 188 aa)
  isopentenyl diphosphate = dimethylallyl diphosphate
- Dxr, 1-deoxy-D-xylulose 5-phosphate reductoisomerase (COG0743; EC 1.1.1.267): GWK36_RS04075 (WP_166270074.1, 395 aa)
  2-C-methyl-D-erythritol 4-phosphate + NADP(+) = 1-deoxy-D-xylulose 5-phosphate + NADPH + H(+)
- IspA, Geranylgeranyl pyrophosphate synthase (COG0142; EC 2.5.1.10): GWK36_RS09965 (WP_166271008.1, 297 aa), GWK36_RS11195 (WP_166271205.1, 322 aa), GWK36_RS12670 (WP_166271610.1, 292 aa)
  isopentenyl diphosphate + (2E)-geranyl diphosphate = (2E,6E)-farnesyl diphosphate + diphosphate
- IspD, 2-C-methyl-D-erythritol 4-phosphate cytidylyltransferase (COG1211; EC 2.7.7.60): GWK36_RS06055 (WP_166270381.1, 235 aa)
  2-C-methyl-D-erythritol 4-phosphate + CTP + H(+) = 4-CDP-2-C-methyl-D-erythritol + diphosphate
- IspE, 4-diphosphocytidyl-2-C-methyl-D-erythritol 2-phosphate synthase (COG1947; EC 2.7.1.148): GWK36_RS03375 (WP_166269956.1, 300 aa)
  4-CDP-2-C-methyl-D-erythritol + ATP = 4-CDP-2-C-methyl-D-erythritol 2-phosphate + ADP + H(+)
- IspF, 2-C-methyl-D-erythritol 2,4-cyclodiphosphate synthase (COG0245; EC 4.6.1.12): GWK36_RS06060 (WP_166270382.1, 159 aa)
  4-CDP-2-C-methyl-D-erythritol 2-phosphate = 2-C-methyl-D-erythritol 2,4-cyclic diphosphate + CMP
- IspG, 4-hydroxy-3-methylbut-2-enyl diphosphate synthase IspG/GcpE (COG0821; EC 1.17.7.1;EC 1.17.7.3): GWK36_RS09420 (WP_166270926.1, 410 aa)
  (2E)-4-hydroxy-3-methylbut-2-enyl diphosphate + 2 oxidized [2Fe-2S]-[ferredoxin] + H2O = 2-C-methyl-D-erythritol 2,4-cyclic diphosphate + 2 reduced [2Fe-2S]-[ferredoxin] + H(+); (2E)-4-hydroxy-3-methylbut-2-enyl diphosphate + oxidized [flavodoxin] + H2O + 2 H(+) = 2-C-methyl-D-erythritol 2,4-cyclic diphosphate + reduced [flavodoxin]
- IspH, 4-Hydroxy-3-methylbut-2-enyl diphosphate reductase IspH (COG0761; EC 1.17.7.4): GWK36_RS01185 (WP_166269366.1, 315 aa)
  (1) isopentenyl diphosphate + 2 oxidized [2Fe-2S]-[ferredoxin] + H2O = (2E)-4-hydroxy-3-methylbut-2-enyl diphosphate + 2 reduced [2Fe-2S]-[ferredoxin] + 2 H(+). (2) dimethylallyl diphosphate + 2 oxidized [2Fe-2S]-[ferredoxin] + H2O = (2E)-4-hydroxy-3-methylbut-2-enyl diphosphate + 2 reduced [2Fe-2S]-[ferredoxin] + 2 H(+)
Not found in this genome: GlpA (COG0578), DAK1 (COG2376), GldA (COG0371), PksG (COG3425), HMG1 (COG1257), ERG12 (COG1577), ERG8 (COG3890), MVD1 (COG3407), LldD (COG1304)

Pathway or system: Isoprenoid biosynthesis.
